GMP biosynthesis in Novosphingobium malaysiense

Class: Purine metabolism. Proteins placed by automatic annotation (unreviewed entries).

Sub-pathway: GMP from XMP (L-Gln route)
Step 1 of 1: GMP synthase (glutamine-hydrolyzing) (EC 6.3.5.2). Genes: guaA (LK12_06555, A0A0B1ZTJ4)
  XMP + L-glutamine + ATP + H2O = GMP + L-glutamate + AMP + diphosphate + 2 H(+) [RHEA:11680]
